Organism: Streptomyces griseorubiginosus. Proteins placed by automatic annotation (unreviewed entries).

Sub-pathway: 1-deoxy-D-xylulose 5-phosphate from D-glyceraldehyde 3-phosphate and pyruvate
Step 1 of 1: 1-deoxy-D-xylulose-5-phosphate synthase (EC 2.2.1.7). Genes: dxs (AQJ54_17555, A0A101S2R8), dxs (AQJ54_14125, A0A124HYF0)
  D-glyceraldehyde 3-phosphate + pyruvate + H(+) = 1-deoxy-D-xylulose 5-phosphate + CO2 [RHEA:12605]

Pathway: 1-deoxy-D-xylulose 5-phosphate biosynthesis (metabolic intermediate biosynthesis) in Streptomyces griseorubiginosus.
